Pyridoxal 5'-phosphate salvage in Streptomyces adustus

Class: Cofactor metabolism. Proteins placed by automatic annotation (unreviewed entries).

Sub-pathway: pyridoxal 5'-phosphate from pyridoxine 5'-phosphate
Step 1 of 1: pyridoxal 5'-phosphate synthase (EC 1.4.3.5). Genes: pdxH (FNH09_10360, A0A5N8V8U3)
  pyridoxine 5'-phosphate + O2 = pyridoxal 5'-phosphate + H2O2 [RHEA:15149]
  pyridoxamine 5'-phosphate + O2 + H2O = pyridoxal 5'-phosphate + H2O2 + NH4(+) [RHEA:15817]
